# Novobiocin biosynthesis - Francisella salimarina
KEGG pathway fsr00401
Organism: Francisella salimarina (Prokaryotes > Bacteria > other Gammaproteobacteria > Francisella)
Projected from a reference pathway through KEGG orthologs, so not all of it need apply to this organism.
Class: Metabolism > Biosynthesis of other secondary metabolites

## Reactions
- L-Tyrosine <=> 3-(4-Hydroxyphenyl)pyruvate. L-Tyrosine + 2-Oxoglutarate <=> 3-(4-Hydroxyphenyl)pyruvate + L-Glutamate (R00734, EC 2.6.1.1, 2.6.1.9). Catalysed by aspartate aminotransferase: KQR59_01990, KQR59_05645, KQR59_09095; histidinol-phosphate aminotransferase: hisC (KQR59_05865).
- Prephenate => 3-(4-Hydroxyphenyl)pyruvate. Prephenate + NAD+ <=> 3-(4-Hydroxyphenyl)pyruvate + CO2 + NADH + H+ (R01728, EC 1.3.1.12). Catalysed by chorismate mutase / prephenate dehydrogenase: tyrA (KQR59_00160).
